L-histidine biosynthesis in Planifilum fimeticola

Class: Amino-acid biosynthesis. Proteins placed by automatic annotation (unreviewed entries).

Sub-pathway: L-histidine from 5-phospho-alpha-D-ribose 1-diphosphate
Step 1 of 9: ATP phosphoribosyltransferase (EC 2.4.2.17). Genes: hisG (CLV97_10670, A0A2T0LGM8)
  1-(5-phospho-beta-D-ribosyl)-ATP + diphosphate = 5-phospho-alpha-D-ribose 1-diphosphate + ATP [RHEA:18473]
Step 3 of 9: phosphoribosyl-AMP cyclohydrolase (EC 3.5.4.19); phosphoribosyl-ATP diphosphatase (EC 3.6.1.31). Genes: hisI (CLV97_10676, A0A2T0LH02)
  1-(5-phospho-beta-D-ribosyl)-5'-AMP + H2O = 1-(5-phospho-beta-D-ribosyl)-5-[(5-phospho-beta-D-ribosylamino)methylideneamino]imidazole-4-carboxamide [RHEA:20049]
  1-(5-phospho-beta-D-ribosyl)-ATP + H2O = 1-(5-phospho-beta-D-ribosyl)-5'-AMP + diphosphate + H(+) [RHEA:22828]
Step 4 of 9: 1-(5-phosphoribosyl)-5-[(5-phosphoribosylamino)methylideneamino]imidazole-4-carboxamide isomerase (EC 5.3.1.16). Genes: hisA (CLV97_10674, A0A2T0LGQ0)
  1-(5-phospho-beta-D-ribosyl)-5-[(5-phospho-beta-D-ribosylamino)methylideneamino]imidazole-4-carboxamide = 5-[(5-phospho-1-deoxy-D-ribulos-1-ylimino)methylamino]-1-(5-phospho-beta-D-ribosyl)imidazole-4-carboxamide [RHEA:15469]
Step 5 of 9: imidazole glycerol-phosphate synthase (EC 4.3.2.10). Genes: hisF (CLV97_10675, A0A2T0LGN2)
  5-[(5-phospho-1-deoxy-D-ribulos-1-ylimino)methylamino]-1-(5-phospho-beta-D-ribosyl)imidazole-4-carboxamide + L-glutamine = D-erythro-1-(imidazol-4-yl)glycerol 3-phosphate + 5-amino-1-(5-phospho-beta-D-ribosyl)imidazole-4-carboxamide + L-glutamate + H(+) [RHEA:24793]
Step 5 of 9: imidazole glycerol-phosphate synthase (EC 4.3.2.10); glutaminase (EC 3.5.1.2). Genes: hisH (CLV97_10673, A0A2T0LGT0)
  5-[(5-phospho-1-deoxy-D-ribulos-1-ylimino)methylamino]-1-(5-phospho-beta-D-ribosyl)imidazole-4-carboxamide + L-glutamine = D-erythro-1-(imidazol-4-yl)glycerol 3-phosphate + 5-amino-1-(5-phospho-beta-D-ribosyl)imidazole-4-carboxamide + L-glutamate + H(+) [RHEA:24793]
  L-glutamine + H2O = L-glutamate + NH4(+) [RHEA:15889]
Step 6 of 9: imidazoleglycerol-phosphate dehydratase (EC 4.2.1.19). Genes: hisB (CLV97_10672, A0A2T0LGN4)
  D-erythro-1-(imidazol-4-yl)glycerol 3-phosphate = 3-(imidazol-4-yl)-2-oxopropyl phosphate + H2O [RHEA:11040]
Step 7 of 9: histidinol-phosphate transaminase (EC 2.6.1.9). Genes: hisC (CLV97_11750, A0A2T0LDC6)
  L-histidinol phosphate + 2-oxoglutarate = 3-(imidazol-4-yl)-2-oxopropyl phosphate + L-glutamate [RHEA:23744]
Step 9 of 9: histidinol dehydrogenase (EC 1.1.1.23). Genes: hisD (CLV97_10671, A0A2T0LGN3)
  L-histidinol + 2 NAD(+) + H2O = L-histidine + 2 NADH + 3 H(+) [RHEA:20641]

Not placed at a step:
Other members. Genes: hisZ (CLV97_10669, A0A2T0LGN1)
